Lipid metabolism > fatty acid biosynthesis > mitochondrial fatty acid synthase (mtFAS) system > malonyl-CoA:ACP transacylase (MCAT)
Petunia axillaris, MapMan bin assignment (PLAZA 5.0)

Identifier: 5.1.5.4
Parent bin: Lipid metabolism > fatty acid biosynthesis > mitochondrial fatty acid synthase (mtFAS) system

Genes assigned to this bin (1):
- Peaxi162Scf00055g00057
